Response to submergence

Organism: Digitaria exilis
Source: Plant Reactome R-DEX-9030860; GO: response to water (GO:0009415)

Inferred computationally, by protein orthology, from the curated rice pathway; names of forms and residue numbers follow that pathway's proteins.

Parent pathway: Responses to stimuli: abiotic stimuli and stresses
Child pathways:
- Underwater shoot and internode elongation

Participating genes (sub-pathways included) (1): Dexi6B01G0016600